A KEGG organism pathway
Organism: Methylovorus glucosotrophus (Prokaryotes > Bacteria > Betaproteobacteria > Methylovorus)
The steps and any description are KEGG's general ones. This genome's genes are matched to them by orthology.

## Reaction sequence 1 (genes listed for only part of it)
1. Acetyl-CoA => Pyruvate. Reaction R01196 or R10866. No gene is listed for this step.
2. Pyruvate => Phosphoenolpyruvate. ATP + Pyruvate + H2O <=> AMP + Phosphoenolpyruvate + Orthophosphate (R00199, EC 2.7.9.2). Catalysed by pyruvate, water dikinase: Msip34_2218.
3. Phosphoenolpyruvate => Oxaloacetate. Orthophosphate + Oxaloacetate <=> H2O + Phosphoenolpyruvate + CO2 (R00345, EC 4.1.1.31). Catalysed by phosphoenolpyruvate carboxylase: Msip34_1435.
  Alternative to steps 2-3: Pyruvate => Oxaloacetate. ATP + Pyruvate + HCO3- <=> ADP + Orthophosphate + Oxaloacetate (R00344, EC 6.4.1.1). Catalysed by pyruvate carboxylase subunit A: Msip34_1392; pyruvate carboxylase subunit B: Msip34_1393.
4. Oxaloacetate => (S)-Malate. Reaction R00342. No gene is listed for this step.
5. (S)-Malate <=> Fumarate. (S)-Malate <=> Fumarate + H2O (R01082, EC 4.2.1.2). Catalysed by fumarate hydratase, class I: Msip34_0831.
6. Fumarate <=> Succinate. Reaction R02164 or R00402. No gene is listed for this step.
7. Succinate => Succinyl-CoA. ATP + Succinate + CoA <=> ADP + Orthophosphate + Succinyl-CoA (R00405, EC 6.2.1.5). Catalysed by succinyl-CoA synthetase alpha subunit: Msip34_0906; succinyl-CoA synthetase beta subunit: Msip34_0905.
8. Succinyl-CoA => 2-Oxoglutarate. Reaction R01197. No gene is listed for this step.
9. 2-Oxoglutarate => Isocitrate. Isocitrate + NADP+ <=> 2-Oxoglutarate + CO2 + NADPH + H+ (R00267, EC 1.1.1.42). Catalysed by isocitrate dehydrogenase: Msip34_0589.
10. Isocitrate => cis-Aconitate. Isocitrate <=> cis-Aconitate + H2O (R01900, EC 4.2.1.3). Catalysed by aconitate hydratase 2 / 2-methylisocitrate dehydratase: Msip34_0996.
11. cis-Aconitate => Citrate. Citrate <=> cis-Aconitate + H2O (R01325, EC 4.2.1.3). Catalysed by aconitate hydratase 2 / 2-methylisocitrate dehydratase: Msip34_0996.
12. Citrate => (3S)-Citryl-CoA. Reaction R01322. No gene is listed for this step.
13. (3S)-Citryl-CoA => Oxaloacetate + Acetyl-CoA. Reaction R00354. No gene is listed for this step.

## Further reactions
  Acetyl-CoA => Malonyl-CoA. ATP + Acetyl-CoA + HCO3- <=> ADP + Orthophosphate + Malonyl-CoA (R00742, EC 6.4.1.2). Catalysed by acetyl-CoA carboxylase, biotin carboxylase subunit: Msip34_0023; acetyl-CoA carboxylase carboxyl transferase subunit alpha: Msip34_1748; acetyl-CoA carboxylase carboxyl transferase subunit beta: Msip34_1544; acetyl-CoA carboxylase biotin carboxyl carrier protein: Msip34_0024.
  Formate + Tetrahydrofolate => 10-Formyltetrahydrofolate. Tetrahydrofolate + Formate + ATP <=> ADP + Orthophosphate + 10-Formyltetrahydrofolate (R00943, EC 6.3.4.3). Catalysed by formate--tetrahydrofolate ligase: Msip34_0476.
  10-Formyltetrahydrofolate => 5,10-Methenyltetrahydrofolate. 5,10-Methenyltetrahydrofolate + H2O <=> 10-Formyltetrahydrofolate + H+ (R01655, EC 3.5.4.9). Catalysed by methylenetetrahydrofolate dehydrogenase (NADP+) / methenyltetrahydrofolate cyclohydrolase: Msip34_0076.
  5,10-Methenyltetrahydrofolate => 5,10-Methylenetetrahydrofolate. 5,10-Methylenetetrahydrofolate + NADP+ <=> 5,10-Methenyltetrahydrofolate + NADPH (R01220, EC 1.5.1.5). Catalysed by methylenetetrahydrofolate dehydrogenase (NADP+) / methenyltetrahydrofolate cyclohydrolase: Msip34_0076.
  5,10-Methylenetetrahydrofolate => 5-Methyltetrahydrofolate. 5-Methyltetrahydrofolate + NAD+ <=> 5,10-Methylenetetrahydrofolate + NADH + H+ (R07168, EC 1.5.1.54). Catalysed by methylenetetrahydrofolate reductase (NADH): Msip34_0180.
  Acetate => Acetyl-CoA. ATP + Acetate + CoA <=> AMP + Diphosphate + Acetyl-CoA (R00235, EC 6.2.1.1). Catalysed by acetyl-CoA synthetase: Msip34_1577.

This pathway is Carbon fixation pathways in prokaryotes - Methylovorus glucosotrophus.
KEGG pathway mei00720
Class: Metabolism > Energy metabolism

Carbon fixation is an important pathway for autotrophs living in various environments. Plants and cyanobacteria fix CO2 as organic compounds using solar energy mainly by the reductive pentose phosphate cycle (also called Calvin cycle, Calvin-Benson cycle, or Calvin-Benson-Bassham cycle). There are, at least, five additional carbon fixation pathways known to exist in autotrophic bacteria and archaea, which differ in reducing compounds, energy source, and oxygen sensitivity of enzymes. (i) The reductive citric acid cycle (Arnon-Buchanan cycle) is found in microaerophiles and anaerobes, such as green sulfur bacteria. In one complete turn of this cycle, four molecules of CO2 are fixed by the enzymes that are sensitive to oxygen, resulting in the production of one molecule of oxaloacetate, which is itself an intermediate of the cycle. (ii) The reductive acetyl-CoA pathway (Wood-Ljungdahl pathway) is found in strictly anaerobic bacteria and archaea (Proteobacteria, Planctomycetes, Spirochaetes, and Euryarchaeota), some of which are methane-forming. A bifunctional enzyme, carbon monoxide dehydrogenase/acetyl-CoA synthase, catalyzes the reactions from CO2 to CO and from CO2 to a methyl group, and then to generate acetyl-CoA. (iii) The 3-hydroxypropionate bicycle is found in some green non-sulphur bacteria of the family Chloroflexaceae. In one complete turn of this bicycle, three molecules of bicarbonate are converted into one molecule of pyruvate. In addition, this bicycle provides the secondary benefit of useful intermediates for biosynthesis: acetyl-CoA, glyoxylate, and succinyl-CoA. (iv) The hydroxypropionate-hydroxybutyrate cycle is found in aerobic Crenarchaeota, Acidianus, Metallosphaera, and Sulfolobales. Some of the intermediates and the carboxylation reactions are the same as in the 3-hydroxypropionate bicycle. One complete turn of this cycle generates two molecules of acetyl-CoA, one of which is reutilized in the the cycle and the other is removed for cell material biosynthesis. (v) The dicarboxylate-hydroxybutyrate cycle was named after its intermediates: succinate (a kind of dicarboxylate) and hydroxybutyrate. This cycle has been found only in Ignicoccus hospitals, a strictly anaerobic hyperthermophilic archaea. Recent genome study suggests that this cycle may exist in Desulfurococcales (to which Ignicoccus belongs) and Thermoproteales (a taxon close to the origin of archaea). The first half of the cycle, from acetyl-CoA to succinate-CoA, corresponds to the reductive citric acid cycle and the latter half of the cycle, from succinate-CoA to two molecules of acetyl-CoA, corresponds to the hydroxypropionate-hydroxybutyrate cycle.
